Organism: Daucus carota
Source: MapMan bin assignment (PLAZA 5.0)

Genes assigned to this bin (3):
- DCAR_001613
- DCAR_013202
- DCAR_019722

MapMan bin: Chromatin organisation > DNA methylation > RNA-independent DNA methylation > ASI1-AIPP1-EDM2 chromatin silencing regulator complex > component EDM2
Identifier: 12.5.2.5.3
Parent bin: Chromatin organisation > DNA methylation > RNA-independent DNA methylation > ASI1-AIPP1-EDM2 chromatin silencing regulator complex
